Pathway: Hippo signaling pathway - fly - Lipotes vexillifer (Yangtze River dolphin)
KEGG pathway lve04391
Organism: Lipotes vexillifer (Yangtze River dolphin) (Eukaryotes > Animals > Mammals > Artiodactyla)
The steps and any description are KEGG's general ones. This genome's genes are matched to them by orthology.
Class: Environmental Information Processing > Signal transduction

Hippo signaling is an evolutionarily conserved signaling pathway that controls organ size during development from flies to humans. The core of the drosophila pathway is a kinase cascade consisting of four proteins including Hippo, Salvador, Warts and Mats. Upon activation by stimuli such as high cell density in cell culture, the Hippo pathway kinase cascade phosphorylates and inhibits the transcriptional co-activator Yorkie, thereby promoting cell apoptosis and restricting organ size overgrowth. When the Hippo pathway is inactivated, Yorkie translocates into the nucleus to bind to transcriptional factors to promote cell growth and proliferation.

Interactions and regulation (reference wiring, genes placed by orthology):
- FJX1 inhibits DCHS2/DCHS1.
- DCHS2/DCHS1 binds FAT4.
- CSNK1E activates FAT4 by phosphorylation.
- LIX1L activates FAT4.
- LLGL2/LLGL1 inhibits PRKCI.
- PRKCI indirectly activates RASSF2/RASSF4.
- RASSF2/RASSF4 inhibits STK3.
- STK3 activates LATS2/LATS1 and MOB1B/MOB1A by phosphorylation.
- LATS2/LATS1 inhibits YAP1/103087231 [YAP1] by phosphorylation.
- ACTB/ACTG1 indirectly inhibits LATS2/LATS1.
- RERE binds FAT4.
- FJX1 activates FAT4.
- TP63 activates STK3.
- MAPK10/MAPK8/MAPK9 indirectly inhibits LATS2/LATS1.
- NF2 binds WWC1.
- NF2 activates SAV1.
- WWC1 activates SAV1.
- The complex of YAP1/103087231 [YAP1] + TEAD1 group (TEAD1, TEAD3, TEAD4, TEAD2, 103088553 [TEAD]) induces expression of CCNE1/CCNE2, MYC, WWC1, FJX1, CRB2/CRB1 and WNT1.
- CRB2/CRB1 binds CRB2/CRB1.
- LIMD1/AJUBA/WTIP inhibits SAV1 and LATS2/LATS1.
- LLGL2/LLGL1 indirectly inhibits YAP1/103087231 [YAP1].
- The complex of TSHZ3/TSHZ2/TSHZ1 + YAP1/103087231 [YAP1] induces expression of MYC.

Genes:
- WNT1 (103078640): proto-oncogene Wnt-1 [K03209]
- PPP2R1B (103068746): serine/threonine-protein phosphatase 2A 65 kDa regulatory subunit A beta isoform isoform X1 [K03456]
- PPP2R1A (103082213): serine/threonine-protein phosphatase 2A 65 kDa regulatory subunit A alpha isoform-like isoform X1 [K03456]
- PARD3 (103072473): partitioning defective 3 homolog isoform X1 [K04237]
- PPP2R2C (103070944): serine/threonine-protein phosphatase 2A 55 kDa regulatory subunit B gamma isoform [K04354]
- PPP2R2B (103075527): serine/threonine-protein phosphatase 2A 55 kDa regulatory subunit B beta isoform isoform X1 [K04354]
- PPP2R2A (103085298): serine/threonine-protein phosphatase 2A 55 kDa regulatory subunit B alpha isoform isoform X1 [K04354]
- PPP2R2D (103090378): serine/threonine-protein phosphatase 2A 55 kDa regulatory subunit B delta isoform [K04354]
- MYC (103089962): myc proto-oncogene protein isoform X1 [K04377]
- PPP2CA (103074714): serine/threonine-protein phosphatase 2A catalytic subunit alpha isoform [K04382; EC 3.1.3.16]
- PPP2CB (103086967): serine/threonine-protein phosphatase 2A catalytic subunit beta isoform [K04382; EC 3.1.3.16]
- STK3 (103072304): serine/threonine-protein kinase 3 isoform X1 [K04412]
- MAPK10 (103078792): mitogen-activated protein kinase 10 isoform X1 [K04440; EC 2.7.11.24]
- MAPK8 (103084630): mitogen-activated protein kinase 8 isoform X1 [K04440; EC 2.7.11.24]
- MAPK9 (103087676): mitogen-activated protein kinase 9 isoform X1 [K04440; EC 2.7.11.24]
- SMAD1 (103081175): mothers against decapentaplegic homolog 1 isoform X1 [K04676]
- RERE (103088174): arginine-glutamic acid dipeptide repeats protein [K05628]
- ACTB (103077223): actin, cytoplasmic 1 [K05692]
- ACTG1 (103086383): actin, cytoplasmic 2 [K05692]
- PRKCI (103088758): protein kinase C iota type [K06069; EC 2.7.11.13]
- PALS1 (103071075): MAGUK p55 subfamily member 5 [K06091]
- PARD6G (103079367): partitioning defective protein 6 [K06093]
- PARD6B (103086018): partitioning defective protein 6 [K06093]
- PARD6A (103086737): partitioning defective protein 6 [K06093]
- LLGL2 (103074211): lethal(2) giant larvae protein homolog 2 [K06094]
- LLGL1 (103074826): lethal(2) giant larvae protein homolog 1 [K06094]
- MPDZ (103079801): multiple PDZ domain protein [K06095]
- CCNE1 (103078168): G1/S-specific cyclin-E1 [K06626]
- CCNE2 (103087546): G1/S-specific cyclin-E2 [K06626]
- YWHAE (103088362): 14-3-3 protein epsilon [K06630]
- MOB1B (103071048): MOB kinase activator 1 [K06685]
- MOB1A (103079604): MOB kinase activator 1 [K06685]
- LATS2 (103069485): serine/threonine-protein kinase LATS2 [K08791; EC 2.7.11.1]
- LATS1 (103072857): serine/threonine-protein kinase LATS1 [K08791; EC 2.7.11.1]
- CSNK1E (103090038): casein kinase I isoform epsilon isoform X1 [K08960; EC 2.7.11.1]
- TSHZ3 (103079012): teashirt homolog 3 [K09236]
- TSHZ2 (103083679): teashirt homolog 2 [K09236]
- TSHZ1 (103087052): teashirt homolog 1 [K09236]
- TEAD1 (103070180): transcriptional enhancer factor TEF-1 isoform X1 [K09448]
- TEAD3 (103074747): transcriptional enhancer factor TEF-5 isoform X1 [K09448]
- TEAD4 (103079560): transcriptional enhancer factor TEF-3 [K09448]
- TEAD2 (103088400): transcriptional enhancer factor TEF-4 isoform X1 [K09448]
- 103088553: transcriptional enhancer factor TEF-1-like [K09448]
- RASSF2 (103077571): Ras association domain-containing protein 2/4 [K09851]
- RASSF4 (103082445): Ras association domain-containing protein 2/4 [K09851]
- TP63 (103077271): tumor protein 63 isoform X1 [K10149]
- DLG1 (103079722): disks large homolog 1 isoform X1 [K12076]
- SCRIB (103083796): LOW QUALITY PROTEIN: protein scribble homolog [K16175]
- 103074001: 14-3-3 protein beta/theta/zeta [K16197]
- YWHAB (103078303): 14-3-3 protein beta/alpha [K16197]
- YWHAZ (103085559): 14-3-3 protein zeta/delta isoform X1 [K16197]
- YWHAQ (103086266): 14-3-3 protein theta [K16197]
- DCHS2 (103069801): protocadherin-16/23 [K16507]
- DCHS1 (103084611): protocadherin-16/23 [K16507]
- FAT4 (103090950): protocadherin Fat 4 [K16669]
- LIX1L (103090679): LIX1-like protein [K16673]
- FJX1 (103070137): four-jointed box protein 1 [K16674]
- ZDHHC14 (103083660): probable palmitoyltransferase ZDHHC14 isoform X1 [K16675; EC 2.3.1.225]
- ZDHHC18 (103085806): palmitoyltransferase ZDHHC18 [K16675; EC 2.3.1.225]
- LPP (103088599): lipoma-prefererred partner [K16676]
- CRB2 (103080189): protein crumbs [K16681]
- CRB1 (103083782): protein crumbs [K16681]
- LIMD1 (103074808): LOW QUALITY PROTEIN: LIM domain-containing protein 1 [K16682]
- AJUBA (103084092): LIM domain-containing protein ajuba [K16682]
- WTIP (103087535): Wilms tumor protein 1-interacting protein [K16682]
- NF2 (103084711): merlin [K16684]
- WWC1 (103076595): protein KIBRA [K16685]
- SAV1 (103072979): scaffold protein salvador [K16686]
- 103087231: transcriptional coactivator YAP1 [K16687]
- YAP1 (103090880): transcriptional coactivator YAP1 [K16687]
- DLG5 (103084628): discs large protein 5 [K24050]
